Lipid metabolism > fatty acid biosynthesis > plastidial fatty acid synthase (ptFAS) system > ketoacyl-ACP synthase (ptKAS) activities
Acer truncatum, MapMan bin assignment (PLAZA 5.0)

Identifier: 5.1.4.2
Parent bin: Lipid metabolism > fatty acid biosynthesis > plastidial fatty acid synthase (ptFAS) system
Child terms with annotated genes: Lipid metabolism > fatty acid biosynthesis > plastidial fatty acid synthase (ptFAS) system > ketoacyl-ACP synthase (ptKAS) activities > ketoacyl-ACP synthase I (2); Lipid metabolism > fatty acid biosynthesis > plastidial fatty acid synthase (ptFAS) system > ketoacyl-ACP synthase (ptKAS) activities > ketoacyl-ACP synthase II (1); Lipid metabolism > fatty acid biosynthesis > plastidial fatty acid synthase (ptFAS) system > ketoacyl-ACP synthase (ptKAS) activities > ketoacyl-ACP synthase III (1)

Lipid metabolism > fatty acid biosynthesis > plastidial fatty acid synthase (ptFAS) system > ketoacyl-ACP synthase (ptKAS) activities > ketoacyl-ACP synthase I (2):
- Atru.chr10.1318
- Atru.chr9.1933

Lipid metabolism > fatty acid biosynthesis > plastidial fatty acid synthase (ptFAS) system > ketoacyl-ACP synthase (ptKAS) activities > ketoacyl-ACP synthase II (1):
- Atru.chr7.1750

Lipid metabolism > fatty acid biosynthesis > plastidial fatty acid synthase (ptFAS) system > ketoacyl-ACP synthase (ptKAS) activities > ketoacyl-ACP synthase III (1):
Atru.chr9.1375
